Protein ubiquitination in Vespula germanica

Class: Protein modification. Proteins placed by automatic annotation (unreviewed entries).

Member: non-specific serine/threonine protein kinase (EC 2.7.11.1). Genes: HZH68_007918 (A0A834K530)
  L-seryl-[protein] + ATP = O-phospho-L-seryl-[protein] + ADP + H(+) [RHEA:17989]
  L-threonyl-[protein] + ATP = O-phospho-L-threonyl-[protein] + ADP + H(+) [RHEA:46608]
Other members. Genes: HZH68_016992 (A0A834IZL2), HZH68_016874 (A0A834J0D1), HZH68_016667 (A0A834J0Q5), HZH68_014754 (A0A834JB73), HZH68_012913 (A0A834JGG1), HZH68_011686 (A0A834JKE4), HZH68_011972 (A0A834JLE2), HZH68_011261 (A0A834JN42), HZH68_010790 (A0A834JUP2), HZH68_009324 (A0A834JV80), HZH68_009598 (A0A834JVR8), HZH68_009532 (A0A834JW44), HZH68_009771 (A0A834JWF4), HZH68_009357 (A0A834JX52), HZH68_007780 (A0A834K2R9), HZH68_007828 (A0A834K4X1), HZH68_007323 (A0A834K7G9), HZH68_005991 (A0A834KC29), HZH68_005180 (A0A834KKN5), HZH68_005660 (A0A834KLL8), HZH68_016825 (A0A834MNQ2), HZH68_014246 (A0A834MUZ2), HZH68_014321 (A0A834MV13), HZH68_011523 (A0A834N0A0), HZH68_009484 (A0A834N574), HZH68_009039 (A0A834N699), HZH68_006506 (A0A834NC20), HZH68_005661 (A0A834NEH7), HZH68_005587 (A0A834NG55), HZH68_005662 (A0A834NG79), HZH68_003052 (A0A834NNE9), HZH68_003173 (A0A834NNR3), HZH68_003186 (A0A834NNS6), HZH68_003394 (A0A834NPB8), HZH68_003533 (A0A834NPF4), HZH68_000567 (A0A834NTU0), HZH68_001704 (A0A834NVZ1), HZH68_001763 (A0A834NW56), HZH68_003160 (A0A834U2L3), HZH68_003536 (A0A834U3B8), HZH68_000376 (A0A834U5Y2), HZH68_000767 (A0A834U626), HZH68_001034 (A0A834U6F8), HZH68_001036 (A0A834U6H9)
